Isopentenyl diphosphate biosynthesis via mevalonate pathway in Lichtheimia corymbifera JMRC:FSU:9682

Class: Isoprenoid biosynthesis. Proteins placed by automatic annotation (unreviewed entries).

Sub-pathway: isopentenyl diphosphate from (R)-mevalonate
Step 1 of 3: mevalonate kinase (EC 2.7.1.36). Genes: LCOR_06177.1 (A0A068RXW3)
  (R)-mevalonate + ATP = (R)-5-phosphomevalonate + ADP + H(+) [RHEA:17065]
Step 2 of 3: phosphomevalonate kinase (EC 2.7.4.2). Genes: LCOR_04363.1 (A0A068RRZ1)
  (R)-5-phosphomevalonate + ATP = (R)-5-diphosphomevalonate + ADP [RHEA:16341]
